Growth and developmental processes

Organism: Trifolium pratense
Source: Plant Reactome R-TPR-9030769; GO: developmental process (GO:0032502)

Inferred computationally, by protein orthology, from the curated rice pathway; names of forms and residue numbers follow that pathway's proteins.

Child pathways:
- Reproductive structure development
- Vegetative structure development

Genes (sub-pathways included) (182): LOC123882113, LOC123884233, LOC123884352, LOC123885687, LOC123885718, LOC123886207, LOC123887356, LOC123887409, LOC123887479, LOC123887497, LOC123888136, LOC123888322, LOC123888798, LOC123889633, LOC123890955, LOC123891041, LOC123891548, LOC123894224, LOC123894910, LOC123895305, LOC123895319, LOC123895704, LOC123896849, LOC123897734, LOC123898137, LOC123898139, LOC123898892, LOC123899214, LOC123899288, LOC123899800, LOC123902173, LOC123903145, LOC123903288, LOC123905491, LOC123905517, LOC123905695, LOC123906406, LOC123907073, LOC123907254, LOC123907812, LOC123907980, LOC123908458, LOC123909151, LOC123909311, LOC123909948, LOC123911224, LOC123911419, LOC123911529, LOC123913070, LOC123913124, LOC123913133, LOC123913962, LOC123913996, LOC123914005, LOC123914075, LOC123914281, LOC123915653, LOC123916186, LOC123916426, LOC123916644, LOC123918061, LOC123918247, LOC123918700, LOC123918894, LOC123919944, LOC123920475, LOC123920502, LOC123920897, LOC123920901, LOC123921248, LOC123921511, LOC123923199, LOC123923221, LOC123923683, LOC123924261, LOC123924606, Tp57577_TGAC_v2_gene10080, Tp57577_TGAC_v2_gene10243, Tp57577_TGAC_v2_gene11142, Tp57577_TGAC_v2_gene11355, Tp57577_TGAC_v2_gene1136, Tp57577_TGAC_v2_gene11716, Tp57577_TGAC_v2_gene11881, Tp57577_TGAC_v2_gene12194, Tp57577_TGAC_v2_gene1271, Tp57577_TGAC_v2_gene12710, Tp57577_TGAC_v2_gene12893, Tp57577_TGAC_v2_gene12902, Tp57577_TGAC_v2_gene12990, Tp57577_TGAC_v2_gene13129, Tp57577_TGAC_v2_gene14440, Tp57577_TGAC_v2_gene14747, Tp57577_TGAC_v2_gene14801, Tp57577_TGAC_v2_gene16277, Tp57577_TGAC_v2_gene16326, Tp57577_TGAC_v2_gene16918, Tp57577_TGAC_v2_gene17069, Tp57577_TGAC_v2_gene17409, Tp57577_TGAC_v2_gene1769, Tp57577_TGAC_v2_gene18010, Tp57577_TGAC_v2_gene18118, Tp57577_TGAC_v2_gene18285, Tp57577_TGAC_v2_gene18319, Tp57577_TGAC_v2_gene18645, Tp57577_TGAC_v2_gene18849, Tp57577_TGAC_v2_gene19024, Tp57577_TGAC_v2_gene1920, Tp57577_TGAC_v2_gene19352, Tp57577_TGAC_v2_gene19389, Tp57577_TGAC_v2_gene19517, Tp57577_TGAC_v2_gene19537, Tp57577_TGAC_v2_gene19564, Tp57577_TGAC_v2_gene1965, Tp57577_TGAC_v2_gene19809, Tp57577_TGAC_v2_gene19833, Tp57577_TGAC_v2_gene19980, Tp57577_TGAC_v2_gene20208, Tp57577_TGAC_v2_gene2084, Tp57577_TGAC_v2_gene21526, Tp57577_TGAC_v2_gene21531, Tp57577_TGAC_v2_gene21710, Tp57577_TGAC_v2_gene2207, Tp57577_TGAC_v2_gene22329, Tp57577_TGAC_v2_gene22495, Tp57577_TGAC_v2_gene22777, Tp57577_TGAC_v2_gene23261, Tp57577_TGAC_v2_gene23467, Tp57577_TGAC_v2_gene23513, Tp57577_TGAC_v2_gene2355, Tp57577_TGAC_v2_gene23731, Tp57577_TGAC_v2_gene24224, Tp57577_TGAC_v2_gene24240, Tp57577_TGAC_v2_gene24277, Tp57577_TGAC_v2_gene25638, Tp57577_TGAC_v2_gene25734, Tp57577_TGAC_v2_gene26035, Tp57577_TGAC_v2_gene28105, Tp57577_TGAC_v2_gene28498, Tp57577_TGAC_v2_gene29346, Tp57577_TGAC_v2_gene2937, Tp57577_TGAC_v2_gene2969, Tp57577_TGAC_v2_gene31229, Tp57577_TGAC_v2_gene31366, Tp57577_TGAC_v2_gene31367, Tp57577_TGAC_v2_gene32298, Tp57577_TGAC_v2_gene3285, Tp57577_TGAC_v2_gene33467, Tp57577_TGAC_v2_gene34301, Tp57577_TGAC_v2_gene34311, Tp57577_TGAC_v2_gene34351, Tp57577_TGAC_v2_gene35428, Tp57577_TGAC_v2_gene36598, Tp57577_TGAC_v2_gene36901, Tp57577_TGAC_v2_gene37065, Tp57577_TGAC_v2_gene37237, Tp57577_TGAC_v2_gene37425, Tp57577_TGAC_v2_gene37620, Tp57577_TGAC_v2_gene3771, Tp57577_TGAC_v2_gene38130, Tp57577_TGAC_v2_gene38256, Tp57577_TGAC_v2_gene38277, Tp57577_TGAC_v2_gene38283, Tp57577_TGAC_v2_gene38762, Tp57577_TGAC_v2_gene39288, Tp57577_TGAC_v2_gene39312, Tp57577_TGAC_v2_gene39721, Tp57577_TGAC_v2_gene4172, Tp57577_TGAC_v2_gene4608, Tp57577_TGAC_v2_gene4839, Tp57577_TGAC_v2_gene5014, Tp57577_TGAC_v2_gene5272, Tp57577_TGAC_v2_gene5318, Tp57577_TGAC_v2_gene6548, Tp57577_TGAC_v2_gene6589, Tp57577_TGAC_v2_gene6600, Tp57577_TGAC_v2_gene6686, Tp57577_TGAC_v2_gene6825, Tp57577_TGAC_v2_gene8813, Tp57577_TGAC_v2_gene9397, Tp57577_TGAC_v2_gene9588, Tp57577_TGAC_v2_gene9616, Tp57577_TGAC_v2_gene9831